One subsystem of Path2Models BMID000000141973, a genome-scale metabolic model of Rickettsia parkeri (strain Portsmouth): 1 reaction and 1 gene.
The model assigns no subsystems; reactions are grouped by the KEGG pathway of their KEGG reaction, so a group may be only a fragment of its pathway. Arrows are two-way because the pipeline did not curate directions.

1. beta-D-Glucosyl-2-coumarinate glucohydrolase, EC 3.2.1.21
   H2O + cis-beta-D-glucosyl-2-hydroxycinnamate <=> cis-2-coumarate + D-glucopyranose  (intracellular)
   Genes: MC1_06080

Subsystem: Phenylpropanoid biosynthesis